Pathway: Spliceosome - Coccinella septempunctata (seven-spotted ladybird)
KEGG pathway cset03040
Organism: Coccinella septempunctata (seven-spotted ladybird) (Eukaryotes > Animals > Insects > Coleoptera)
The steps and any description are KEGG's general ones. This genome's genes are matched to them by orthology.
Class: Genetic Information Processing > Transcription

After transcription, eukaryotic mRNA precursors contain protein-coding exons and noncoding introns. In the following splicing, introns are excised and exons are joined by a macromolecular complex, the spliceosome. The standard spliceosome is made up of five small nuclear ribonucleoproteins (snRNPs), U1, U2, U4, U5, and U6 snRNPs, and several spliceosome-associated proteins (SAPs). Spliceosomes are not a simple stable complex, but a dynamic family of particles that assemble on the mRNA precursor and help fold it into a conformation that allows transesterification to proceed. Various spliceosome forms (e.g. A-, B- and C-complexes) have been identified.

Genes
  123318094: U1 spliceosomal RNA [K14276]
  123308829: U1 spliceosomal RNA [K14276]
  123308832: U2 spliceosomal RNA [K14277]
  123318096: U2 spliceosomal RNA [K14277]
  123323071: U4 spliceosomal RNA [K14278]
  123312624: U4 spliceosomal RNA [K14278]
  123319623: U4 spliceosomal RNA [K14278]
  123308834: U4 spliceosomal RNA [K14278]
  123308839: U5 spliceosomal RNA [K14279]
  123308841: U6 spliceosomal RNA [K14280]
  123312626: U6 spliceosomal RNA [K14280]
  123316172: U6 spliceosomal RNA [K14280]
  123310613: U6 spliceosomal RNA [K14280]
  Prp5 (123316448): probable ATP-dependent RNA helicase DDX46 [K12811; EC 5.6.2.7]
  Hel25E (123310767): ATP-dependent RNA helicase WM6 [K12812; EC 5.6.2.7]
  l(2)37Cb (123312117): pre-mRNA-splicing factor ATP-dependent RNA helicase DHX16 [K12813; EC 5.6.2.6]
  l(1)G0007 (123322082): pre-mRNA-splicing factor ATP-dependent RNA helicase PRP16 isoform X1 [K12815; EC 5.6.2.6]
  123314964: pre-mRNA-processing factor 17 [K12816]
  Prp18 (123309257): pre-mRNA-splicing factor 18 [K12817]
  123313629: ATP-dependent RNA helicase DHX8 [K12818; EC 5.6.2.6]
  pea (123313671): ATP-dependent RNA helicase DHX8 isoform X1 [K12818; EC 5.6.2.6]
  Slu7 (123311955): pre-mRNA-splicing factor Slu7 [K12819]
  123317717: pre-mRNA-splicing factor Slu7-like [K12819]
  Dhx15 (123318960): putative pre-mRNA-splicing factor ATP-dependent RNA helicase PRP1 [K12820; EC 5.6.2.6]
  SmB (123311979): small nuclear ribonucleoprotein-associated protein B [K11086]
  SmD1 (123320520): probable small nuclear ribonucleoprotein Sm D1 [K11087]
  SmD2 (123321503): probable small nuclear ribonucleoprotein Sm D2 [K11096]
  SmD3 (123319841): small nuclear ribonucleoprotein Sm D3 [K11088]
  SmE (123312172): probable small nuclear ribonucleoprotein E [K11097]
  SmF (123311307): small nuclear ribonucleoprotein F [K11098]
  SNRPG (123313461): probable small nuclear ribonucleoprotein G [K11099]
  snRNP-U1-70K (123308681): U1 small nuclear ribonucleoprotein 70 kDa [K11093]
  snRNP-U1-C (123315175): U1 small nuclear ribonucleoprotein C [K11095]
  Prp40 (123320813): pre-mRNA-processing factor 40 homolog A isoform X1 [K12821]
  123308730: RNA-binding protein 25 isoform X1 [K12822]
  123314211: DEAD-box ATP-dependent RNA helicase 20-like isoform X1 [K12823; EC 5.6.2.7]
  123314225: ATP-dependent RNA helicase DBP2-like [K12823; EC 5.6.2.7]
  123323000: ATP-dependent RNA helicase dbp2-like isoform X1 [K12823; EC 5.6.2.7]
  123309956: ATP-dependent RNA helicase p62-like [K12823; EC 5.6.2.7]
  Rm62 (123310257): ATP-dependent RNA helicase p62-like isoform X1 [K12823; EC 5.6.2.7]
  123314949: transcription elongation regulator 1-like isoform X1 [K12824]
  caz (123312835): RNA-binding protein cabeza isoform X1 [K13098]
  U2A (123314306): U2 small nuclear ribonucleoprotein A' [K11092]
  snf (123308031): U1 small nuclear ribonucleoprotein A [K11094]
  Sf3a1 (123314735): splicing factor 3A subunit 1 [K12825]
  Sf3a2 (123316702): splicing factor 3A subunit 2 [K12826]
  noi (123312555): splicing factor 3A subunit 3 [K12827]
  Sf3b1 (123314545): splicing factor 3B subunit 1 isoform X1 [K12828]
  Sf3b2 (123307225): splicing factor 3B subunit 2 [K12829]
  Sf3b3 (123322792): splicing factor 3B subunit 3 [K12830]
  Spx (123314303): splicing factor 3B subunit 4 [K12831]
  Sf3b5 (123319743): splicing factor 3B subunit 5 [K12832]
  Sf3b6 (123313433): splicing factor 3B subunit 6 [K12833]
  Phf5a (123313281): PHD finger-like domain-containing protein 5A [K12834]
  123317343: ATP-dependent RNA helicase DDX42 [K12835; EC 5.6.2.7]
  U2af38 (123314314): splicing factor U2af 38 kDa subunit [K12836]
  U2af50 (123317945): splicing factor U2AF 50 kDa subunit [K12837]
  hfp (123315005): poly(U)-binding-splicing factor half pint isoform X1 [K12838]
  Spf30 (123318052): survival of motor neuron-related-splicing factor 30 [K12839]
  Spf45 (123312574): splicing factor 45 [K12840]
  scaf6 (123313429): calcium homeostasis endoplasmic reticulum protein isoform X1 [K12841]
  123322223: U2 snRNP-associated SURP motif-containing protein [K12842]
  123309172: U6 snRNA-associated Sm-like protein LSm2 [K12621]
  LSm3 (123318063): U6 snRNA-associated Sm-like protein LSm3 [K12622]
  123311522: U6 snRNA-associated Sm-like protein LSm4 [K12623]
  123316018: U6 snRNA-associated Sm-like protein LSm5 [K12624]
  123306630: U6 snRNA-associated Sm-like protein LSm6 [K12625]
  LSm7 (123317046): U6 snRNA-associated Sm-like protein LSm7 [K12626]
  123320160: U6 snRNA-associated Sm-like protein LSm8 [K12627]
  Prp3 (123319094): U4/U6 small nuclear ribonucleoprotein Prp3 [K12843]
  U4-U6-60K (123318646): U4/U6 small nuclear ribonucleoprotein Prp4 [K12662]
  123312966: peptidyl-prolyl cis-trans isomerase H [K09567; EC 5.2.1.8]
  Prp31 (123311031): U4/U6 small nuclear ribonucleoprotein Prp31 [K12844]
  hoip (123317148): NHP2-like protein 1 [K12845]
  123315224: U4/U6.U5 small nuclear ribonucleoprotein 27 kDa protein-like [K12846]
  Usp39 (123313550): U4/U6.U5 tri-snRNP-associated protein 2 [K12847]
  123313648: U4/U6.U5 tri-snRNP-associated protein 1 [K11984]
  123313876: zinc finger matrin-type protein 2 [K12848]
  Prp38 (123306416): pre-mRNA-splicing factor 38 [K12849]
  123318713: pre-mRNA-splicing factor 38B [K12850]
  123320526: 116 kDa U5 small nuclear ribonucleoprotein component [K12852]
  l(3)72Ab (123314837): putative U5 small nuclear ribonucleoprotein 200 kDa helicase [K12854; EC 5.6.2.6]
  Prp6 (123316390): pre-mRNA-processing factor 6 [K12855]
  Prp8 (123320588): pre-mRNA-processing-splicing factor 8 [K12856]
  123317373: U5 small nuclear ribonucleoprotein 40 kDa protein [K12857]
  123311776: probable ATP-dependent RNA helicase DDX23 [K12858; EC 5.6.2.7]
  Dim1 (123309477): thioredoxin-like protein 4A [K12859]
  Prp19 (123313356): pre-mRNA-processing factor 19 [K10599; EC 2.3.2.27]
  Cdc5 (123315466): cell division cycle 5-like protein [K12860]
  BCAS2 (123311480): pre-mRNA-splicing factor SPF27 [K12861]
  Tango4 (123309536): pleiotropic regulator 1 [K12862]
  c12.1 (123310778): protein CWC15 homolog [K12863]
  123312451: beta-catenin-like protein 1 [K12864]
  123312868: heat shock-related 70 kDa protein 2-like isoform X1 [K03283]
  123322859: heat shock protein 70 A1-like [K03283]
  123323045: heat shock protein 70 B2-like [K03283]
  123323046: heat shock protein 70 A1-like [K03283]
  123323047: heat shock protein 70 A1-like [K03283]
  123316140: heat shock 70 kDa protein cognate 4 [K03283]
  123316609: heat shock protein 68-like [K03283]
  123318465: heat shock protein 68-like [K03283]
  123318565: heat shock protein 70 B2-like [K03283]
  PQBP1 (123312168): polyglutamine-binding protein 1 [K12865]
  123317103: WW domain-binding protein 11 [K12866]
  Bx42 (123319096): puff-specific protein Bx42 [K06063]
  fand (123318464): pre-mRNA-splicing factor syf1 homolog [K12867]
  123317078: pre-mRNA-splicing factor Syf2 [K12868]
  crn (123312211): protein crooked neck [K12869]
  123314490: pre-mRNA-splicing factor ISY1 homolog [K12870]
  Cypl (123322816): peptidyl-prolyl cis-trans isomerase-like 1 [K12733; EC 5.2.1.8]
  cyp33 (123312381): peptidyl-prolyl cis-trans isomerase E [K09564; EC 5.2.1.8]
  123306648: coiled-coil domain-containing protein 12 [K12871]
  123309537: pre-mRNA-splicing factor RBM22 [K12872]
  123317029: protein BUD31 homolog [K12873]
  123315045: RNA helicase aquarius [K12874]
  Acn (123310645): apoptotic chromatin condensation inducer in the nucleus [K12875]
  123307226: eukaryotic initiation factor 4A-III [K13025; EC 5.6.2.7]
  tsu (123319211): RNA-binding protein 8A [K12876]
  mago (123318722): protein mago nashi [K12877]
  Hpr1 (123310253): THO complex subunit 1 [K12878]
  tho2 (123309774): THO complex subunit 2 isoform X1 [K12879]
  tex (123312812): THO complex subunit 3 [K12880]
  Ref1 (123314498): THO complex subunit 4 [K12881]
  Cbp80 (123314921): nuclear cap-binding protein subunit 1 [K12882]
  Cbp20 (123311162): nuclear cap-binding protein subunit 2 [K12883]
  123319006: heterogeneous nuclear ribonucleoprotein A1, A2/B1 homolog [K12741]
  HnRNP-K (123306396): heterogeneous nuclear ribonucleoprotein K isoform X1 [K12886]
  123320505: serine/arginine-rich splicing factor 1B-like [K12890]
  123320519: serine/arginine-rich splicing factor 1A-like [K12890]
  SC35 (123317162): serine/arginine-rich splicing factor 2 [K12891]
  B52 (123313338): serine-arginine protein 55 [K12893]
  123321696: serine-arginine protein 55-like isoform X1 [K12893]
  123314329: serine/arginine-rich splicing factor 7-like [K12896]
  123310450: serine/arginine-rich splicing factor 7-like isoform X1 [K12896]
  123313749: transformer-2 protein homolog beta-like isoform X1 [K12897]
